# Aminoacyl-tRNA biosynthesis - Vagococcus hydrophili
KEGG pathway vhy00970
Organism: Vagococcus hydrophili (Prokaryotes > Bacteria > Bacilli > Vagococcus)
Derived from the reference map by orthology, which does not show that the pathway is active here.
Class: Genetic Information Processing > Translation

[Reactions]
* L-Tyrosine => L-Tyrosyl-tRNA(Tyr). ATP + L-Tyrosine + tRNA(Tyr) <=> AMP + Diphosphate + L-Tyrosyl-tRNA(Tyr) (R02918, EC 6.1.1.1). Catalysed by tyrosyl-tRNA synthetase: G7082_11110.
* L-Alanine => L-Alanyl-tRNA. ATP + L-Alanine + tRNA(Ala) <=> AMP + Diphosphate + L-Alanyl-tRNA (R03038, EC 6.1.1.7). Catalysed by alanyl-tRNA synthetase: alaS (G7082_13280).
* L-Arginine => L-Arginyl-tRNA(Arg). ATP + L-Arginine + tRNA(Arg) <=> AMP + Diphosphate + L-Arginyl-tRNA(Arg) (R03646, EC 6.1.1.19). Catalysed by arginyl-tRNA synthetase: G7082_05285.
* L-Asparagine => L-Asparaginyl-tRNA(Asn). ATP + L-Asparagine + tRNA(Asn) <=> AMP + Diphosphate + L-Asparaginyl-tRNA(Asn) (R03648, EC 6.1.1.22). Catalysed by asparaginyl-tRNA synthetase: asnS (G7082_01390).
* L-Asparaginyl-tRNA(Asn) => L-Aspartyl-tRNA(Asn). L-Asparaginyl-tRNA(Asn) + L-Glutamate + Orthophosphate + ADP <=> L-Aspartyl-tRNA(Asn) + L-Glutamine + ATP + H2O (R04212, EC 6.3.5.6). Catalysed by aspartyl-tRNA(Asn)/glutamyl-tRNA(Gln) amidotransferase subunit A: gatA (G7082_11785); aspartyl-tRNA(Asn)/glutamyl-tRNA(Gln) amidotransferase subunit B: gatB (G7082_11790); aspartyl-tRNA(Asn)/glutamyl-tRNA(Gln) amidotransferase subunit C: gatC (G7082_11780).
* L-Cysteine => L-Cysteinyl-tRNA(Cys). ATP + L-Cysteine + tRNA(Cys) <=> AMP + Diphosphate + L-Cysteinyl-tRNA(Cys) (R03650, EC 6.1.1.16). Catalysed by cysteinyl-tRNA synthetase: G7082_07690.
* L-Glutamate => L-Glutamyl-tRNA(Gln). ATP + L-Glutamate + tRNA(Gln) <=> AMP + Diphosphate + L-Glutamyl-tRNA(Gln) (R03651, EC 6.1.1.24). Catalysed by nondiscriminating glutamyl-tRNA synthetase: G7082_07685.
* Glutaminyl-tRNA => L-Glutamyl-tRNA(Gln). Glutaminyl-tRNA + L-Glutamate + Orthophosphate + ADP <=> L-Glutamyl-tRNA(Gln) + L-Glutamine + ATP + H2O (R03905, EC 6.3.5.7). Catalysed by aspartyl-tRNA(Asn)/glutamyl-tRNA(Gln) amidotransferase subunit A: gatA; aspartyl-tRNA(Asn)/glutamyl-tRNA(Gln) amidotransferase subunit B: gatB; aspartyl-tRNA(Asn)/glutamyl-tRNA(Gln) amidotransferase subunit C: gatC.
* Glycine => Glycyl-tRNA(Gly). ATP + Glycine + tRNA(Gly) <=> AMP + Diphosphate + Glycyl-tRNA(Gly) (R03654, EC 6.1.1.14). Catalysed by glycyl-tRNA synthetase alpha chain: glyQ (G7082_12545); glycyl-tRNA synthetase beta chain: G7082_12540.
* L-Histidine => L-Histidyl-tRNA(His). ATP + L-Histidine + tRNA(His) <=> AMP + Diphosphate + L-Histidyl-tRNA(His) (R03655, EC 6.1.1.21). Catalysed by histidyl-tRNA synthetase: G7082_10080.
* L-Isoleucine => L-Isoleucyl-tRNA(Ile). ATP + L-Isoleucine + tRNA(Ile) <=> AMP + Diphosphate + L-Isoleucyl-tRNA(Ile) (R03656, EC 6.1.1.5). Catalysed by isoleucyl-tRNA synthetase: ileS (G7082_02705).
* L-Leucine => L-Leucyl-tRNA. ATP + L-Leucine + tRNA(Leu) <=> AMP + Diphosphate + L-Leucyl-tRNA (R03657, EC 6.1.1.4). Catalysed by leucyl-tRNA synthetase: G7082_04825.
* L-Lysine => L-Lysyl-tRNA. ATP + L-Lysine + tRNA(Lys) <=> AMP + Diphosphate + L-Lysyl-tRNA (R03658, EC 6.1.1.6). Catalysed by lysyl-tRNA synthetase, class II: lysS (G7082_04570).
* L-Methionine => L-Methionyl-tRNA. ATP + L-Methionine + tRNA(Met) <=> AMP + Diphosphate + L-Methionyl-tRNA (R03659, EC 6.1.1.10). Catalysed by methionyl-tRNA synthetase: metG (G7082_03990).
* L-Methionyl-tRNA + 10-Formyltetrahydrofolate <=> Tetrahydrofolate + N-Formylmethionyl-tRNA (R03940, EC 2.1.2.9). Catalysed by methionyl-tRNA formyltransferase: G7082_04230.
* L-Phenylalanine => L-Phenylalanyl-tRNA(Phe). ATP + L-Phenylalanine + tRNA(Phe) <=> AMP + Diphosphate + L-Phenylalanyl-tRNA(Phe) (R03660, EC 6.1.1.20). Catalysed by phenylalanyl-tRNA synthetase alpha chain: pheS (G7082_11575); phenylalanyl-tRNA synthetase beta chain: G7082_11580.
* L-Proline => L-Prolyl-tRNA(Pro). ATP + L-Proline + tRNA(Pro) <=> AMP + Diphosphate + L-Prolyl-tRNA(Pro) (R03661, EC 6.1.1.15). Catalysed by prolyl-tRNA synthetase: G7082_09775, G7082_13960.
* L-Serine => L-Seryl-tRNA(Ser). ATP + L-Serine + tRNA(Ser) <=> AMP + Diphosphate + L-Seryl-tRNA(Ser) (R03662, EC 6.1.1.11). Catalysed by seryl-tRNA synthetase: serS (G7082_05400).
* L-Threonine => L-Threonyl-tRNA(Thr). ATP + L-Threonine + tRNA(Thr) <=> AMP + Diphosphate + L-Threonyl-tRNA(Thr) (R03663, EC 6.1.1.3). Catalysed by threonyl-tRNA synthetase: thrS (G7082_14195).
* L-Tryptophan => L-Tryptophanyl-tRNA(Trp). ATP + L-Tryptophan + tRNA(Trp) <=> AMP + Diphosphate + L-Tryptophanyl-tRNA(Trp) (R03664, EC 6.1.1.2). Catalysed by tryptophanyl-tRNA synthetase: trpS (G7082_08220), trpS (G7082_09420).
* L-Valine => L-Valyl-tRNA(Val). ATP + L-Valine + tRNA(Val) <=> AMP + Diphosphate + L-Valyl-tRNA(Val) (R03665, EC 6.1.1.9). Catalysed by valyl-tRNA synthetase: G7082_02415.
* L-Aspartate => L-Aspartyl-tRNA(Asp). tRNA(Asp) + L-Aspartate + ATP <=> L-Aspartyl-tRNA(Asp) + Diphosphate + AMP (R05577, EC 6.1.1.12). Catalysed by aspartyl-tRNA synthetase: aspS (G7082_03585).
* L-Glutamate => L-Glutamyl-tRNA(Glu). tRNA(Glu) + L-Glutamate + ATP <=> L-Glutamyl-tRNA(Glu) + Diphosphate + AMP (R05578, EC 6.1.1.24). Catalysed by nondiscriminating glutamyl-tRNA synthetase: G7082_07685.
* L-Serine => L-Seryl-tRNA(Sec). ATP + L-Serine + tRNA(Sec) <=> AMP + Diphosphate + L-Seryl-tRNA(Sec) (R08218, EC 6.1.1.11). Catalysed by seryl-tRNA synthetase: serS.
* L-Seryl-tRNA(Sec) => L-Selenocysteinyl-tRNA(Sec). L-Seryl-tRNA(Sec) + Selenophosphoric acid <=> L-Selenocysteinyl-tRNA(Sec) + Orthophosphate (R08219, EC 2.9.1.1). Catalysed by L-seryl-tRNA(Ser) seleniumtransferase: G7082_09855.

[Other genes on the map]
* G7082_01450: tRNA-Ala [K14218]
* G7082_05430: tRNA-Ala [K14218]
* G7082_11155: tRNA-Ala [K14218]
* G7082_02960: tRNA-Arg [K14219]
* G7082_04525: tRNA-Arg [K14219]
* G7082_05475: tRNA-Arg [K14219]
* G7082_06205: tRNA-Arg [K14219]
* G7082_06255: tRNA-Arg [K14219]
* G7082_06305: tRNA-Arg [K14219]
* G7082_01245: tRNA-Arg [K14219]
* G7082_01435: tRNA-Asn [K14220]
* G7082_11170: tRNA-Asn [K14220]
* G7082_11225: tRNA-Asn [K14220]
* G7082_05505: tRNA-Asp [K14221]
* G7082_05540: tRNA-Asp [K14221]
* G7082_11185: tRNA-Asp [K14221]
* G7082_11215: tRNA-Cys [K14222]
* G7082_00905: tRNA-Gln [K14223]
* G7082_11210: tRNA-Gln [K14223]
* G7082_11255: tRNA-Gln [K14223]
* G7082_05525: tRNA-Glu [K14224]
* G7082_05565: tRNA-Glu [K14224]
* G7082_11175: tRNA-Glu [K14224]
* G7082_11235: tRNA-Glu [K14224]
* G7082_05510: tRNA-Gly [K14225]
* G7082_05550: tRNA-Gly [K14225]
* G7082_04535: tRNA-Gly [K14225]
* G7082_05465: tRNA-Gly [K14225]
* G7082_06245: tRNA-Gly [K14225]
* G7082_06295: tRNA-Gly [K14225]
* G7082_06345: tRNA-Gly [K14225]
* G7082_00910: tRNA-His [K14226]
* G7082_11205: tRNA-His [K14226]
* G7082_11250: tRNA-His [K14226]
* G7082_05515: tRNA-Ile [K14227]
* G7082_05555: tRNA-Ile [K14227]
* G7082_05455: tRNA-Leu [K14228]
* G7082_04530: tRNA-Leu [K14228]
* G7082_05470: tRNA-Leu [K14228]
* G7082_06250: tRNA-Leu [K14228]
* G7082_06300: tRNA-Leu [K14228]
* G7082_06350: tRNA-Leu [K14228]
* G7082_11220: tRNA-Leu [K14228]
* G7082_04545: tRNA-Lys [K14229]
* G7082_05450: tRNA-Lys [K14229]
* G7082_06235: tRNA-Lys [K14229]
* G7082_06285: tRNA-Lys [K14229]
* G7082_06335: tRNA-Lys [K14229]
* G7082_08280: tRNA-Lys [K14229]
* G7082_05485: tRNA-Met [K14230]
* G7082_05500: tRNA-Met [K14230]
* G7082_05535: tRNA-Met [K14230]
* G7082_05490: tRNA-Ile [K14230]
* G7082_05545: tRNA-Phe [K14231]
* G7082_11190: tRNA-Phe [K14231]
* G7082_11240: tRNA-Phe [K14231]
* G7082_04520: tRNA-Pro [K14232]
* G7082_05480: tRNA-Pro [K14232]
* G7082_06210: tRNA-Pro [K14232]
* G7082_06260: tRNA-Pro [K14232]
* G7082_06310: tRNA-Pro [K14232]
* G7082_05520: tRNA-Ser [K14233]
* G7082_05560: tRNA-Ser [K14233]
* G7082_11230: tRNA-Ser [K14233]
* G7082_05495: tRNA-Ser [K14233]
* G7082_05530: tRNA-Ser [K14233]
* G7082_04540: tRNA-Thr [K14234]
* G7082_05460: tRNA-Thr [K14234]
* G7082_06240: tRNA-Thr [K14234]
* G7082_06290: tRNA-Thr [K14234]
* G7082_06340: tRNA-Thr [K14234]
* G7082_11200: tRNA-Trp [K14235]
* G7082_00915: tRNA-Tyr [K14236]
* G7082_11195: tRNA-Tyr [K14236]
* G7082_11245: tRNA-Tyr [K14236]
* G7082_04550: tRNA-Val [K14237]
* G7082_05445: tRNA-Val [K14237]
* G7082_06230: tRNA-Val [K14237]
* G7082_06280: tRNA-Val [K14237]
* G7082_06330: tRNA-Val [K14237]
* G7082_11180: tRNA-Val [K14237]
* G7082_09770: tRNA-Sec [K14238]
